Fatty acid activation in Hippea jasoniae Mar08 272r
Subsystem of EMBL GEMs Hippea jasoniae Mar08 272r, a genome-scale metabolic model of Hippea jasoniae Mar08 272r. It holds 4 reactions and 3 genes.
The model file names no subsystems; reactions are grouped by the subsystem or pathway that their identifiers have in BiGG, VMH, KEGG or MetaCyc, so a group may be only a fragment of its pathway.

1. Fatty acid  CoA ligase  hexadecanoate, EC 6.2.1.3
   ATP + CoA + Hexadecanoate (n-C16:0) -> AMP + Palmitoyl-CoA (n-C16:0CoA) + Diphosphate  (cytosol)
   Genes: WP_035589188.1 or WP_035589869.1 or WP_051904533.1

2. Fatty acid  CoA ligase  hexadecenoate
   ATP + CoA + Hexadecenoate (n-C16:1) -> AMP + Hexadecenoyl-CoA (n-C16:1CoA) + Diphosphate  (cytosol)
   Genes: WP_035589188.1 or WP_035589869.1 or WP_051904533.1

3. Fatty acid  CoA ligase  octadecanoate, EC 6.2.1.3
   ATP + CoA + Octadecanoate (n-C18:0) -> AMP + Diphosphate + Stearoyl-CoA (n-C18:0CoA)  (cytosol)
   Genes: WP_035589869.1

4. Fatty acid  CoA ligase  octadecenoate
   ATP + CoA + Octadecenoate (n-C18:1) -> AMP + Octadecenoyl-CoA (n-C18:1CoA) + Diphosphate  (cytosol)
   Genes: WP_035589188.1 or WP_035589869.1 or WP_051904533.1